CDP-diacylglycerol biosynthesis in Labilibaculum filiforme

Class: Phospholipid metabolism. Proteins placed by automatic annotation (unreviewed entries).

Sub-pathway: CDP-diacylglycerol from sn-glycerol 3-phosphate
Step 3 of 3: phosphatidate cytidylyltransferase (EC 2.7.7.41). Genes: BZG02_01735 (A0A2N3I682)
  a 1,2-diacyl-sn-glycero-3-phosphate + CTP + H(+) = a CDP-1,2-diacyl-sn-glycerol + diphosphate [RHEA:16229]
